MapMan bin: RNA processing > RNA modification > tRNA maturation > tRNA pseudouridylation > tRNA pseudouridine synthase (TruB)
Species: Lotus japonicus
Database: MapMan bin assignment (MapMan store resource 543)
Identifier: 16.2.4.8.2
Parent bin: RNA processing > RNA modification > tRNA maturation > tRNA pseudouridylation

Genes assigned to this bin (1):
- lotjagi2g1v0239300
